(3E)-4,8-dimethylnona-1,3,7-triene biosynthesis I

Organism: Zea mays CML277
Source: MaizeGDB_E2P2_CML277 E2P2 pathway table (computationally predicted pathway/genome database)

Reactions in order:
1. (2E,6E)-farnesyl diphosphate + H2O => (3S,6E)-nerolidol + diphosphate (EC 4.2.3.48; RXN-8616)
   enzyme: (3S,6E)-nerolidol synthase, encoded by Zm00024ab211810, Zm00024ab211840, Zm00024ab233910, Zm00024ab233920, Zm00024ab233930
2. H+ + (3S,6E)-nerolidol + NADPH + dioxygen => (3E)-4,8-dimethylnona-1,3,7-triene + but-1-en-3-one + NADP+ + 2 H2O (EC 1.14.13; RXN-11911)
   no enzyme is linked to this step in the database
3. (2E,6E)-farnesyl diphosphate + H2O => (3R,6E)-nerolidol + diphosphate (EC 4.2.3.49; RXN-11575)
   no enzyme is linked to this step in the database
4. H+ + (3R,6E)-nerolidol + NADPH + dioxygen => (3E)-4,8-dimethylnona-1,3,7-triene + but-1-en-3-one + NADP+ + 2 H2O (EC 1.14.13; RXN-8619)
   no enzyme is linked to this step in the database

Genes (5): Zm00024ab211810, Zm00024ab211840, Zm00024ab233910, Zm00024ab233920, Zm00024ab233930

Identifier: PWY-5434
Synonyms: nerolidol biosynthesis; 4,8-dimethyl-1,3(E),7-nonatriene biosynthesis; DMNT biosynthesis
Pathway class: (3E)-4,8-dimethylnona-1,3,7-triene biosynthesis
Linked pathways: (2E,6E)-farnesyl diphosphate -> trans, trans-farnesyl diphosphate biosynthesis
Evidence in the reference record: experimental
References: PMID 12481088, 10805454, 16580034, 10482672, 11607499, 15796607

Summary (from the reference record of this pathway):
General Background The two acyclic homoterpenes (3E)-4,8-dimethylnona-1,3,7-triene (DMNT) and 4,8,12-trimethyl-1,3,7,11-tridecatetraene (TMTT) are widespread constituents of flower fragrances. These homoterpenes are released from the foliage of many plant species following herbivore damage. These compounds are part of the arsenal used in plant tritrophic 'indirect defense', which uses the volatile compounds to attract predators of the herbivores and help them locate their prey so that they do less damage to the host plants [PMID 10517823, 16723271]. It has been suggested that DMNT might be stored as a β-glucoside of its sesquiterpenoid precursor (3S,6E)-nerolidol and is cleaved by a β-glucosidase contained in the regurgitant of the feeding insect. DMNT would then be generated by an oxidative degradation as exemplified in this pathway. Synthesis of sesquiterpenes occurs in the cytosol, however, several studies have shown that the isoprene units of DMNT originate both from the cytosolic mevalonate pathway I and the plastidic methylerythritol phosphate pathway [PMID 15796607, 16580034]. About This Pathway The FPP isoprenoid precursor to this pathway is first acted on by a terpene synthase to form nerolidol. Two different enantiomers may be formed. Different plant species have been observed to contain one or both of these enantiomers (see refs in ) and plant enzymes that produce both the R-enantiomer [PMID 12481088] and the S-enantiomer [PMID 10805454, 10482672] have been experimentally identified. The next step in the pathway is an oxidative degradation. This was long hypothesized to occur through the activity of a cytochrome p450 monooxygenase, but experimental proof was lacking until an Arabidopsis p450 enzyme, CYP82G1, was discovered that can catalyze the formation of DMNT from (3S,6E)-nerolidol when expressed in yeast [PMID 21088219]. CYP82G1 is unlikely to perform this function in planta because Arabidopsis thaliana col does not appear to have a nerolidol synthase. However, several potential orthologs of this enzyme in DMNT-producing species may be good candidates to test for DMNT synthase activty. For example, poplar produces DMNT [PMID 14756770] and has a member of the CYP82 family of enzymes, CYP82L2 with 53% amino acid identity to CYP82G1[PMID 21088219]. Although CYP82G1 acted on the (3S,6E)-nerolidol and a number of other plant species, such as Phaseolus lunatus (lima bean), exclusively act on the S-enantiomer, a broad survey of plants revealed that there are examples of species where both enantiomers can be used. And a direct test revealed that the R-enantiomer can be taken up and used by maize to produce DMNT [PMID 12481088]. Although there is now firm evidence that a cytochrome p450 enzyme can catalyze the formation of DMNT the exact mechanism of enzyme action is still being investigated. For instance, it is possible that CYP82G1 may promote the direct transformation of (3S,6E)-nerolidol to DMNT with the concomittant release of but-1-en-3-one as depicted in this pathway diagram. However, this reaction is labeled a "hypothetical" because this has not been experimentally verified. Interestingly, the formation of but-1-en-3-one has not been detected in reactions using an analogous compound TMTT when CYP82G1 is expressed in yeast (see TMTT biosynthesis)[PMID 21088219]. The authors state that but-1-en-3-one may not be detected because of its high chemical reactivity. However, it is also possible that a two-step conversion may occur that includes the formation of intermediate C-13 compound (E)-geranylacetone. This compound has been detected to exist in numerous plant species such as apple and Eucalyptus falcata [PMID 20860027, 20658674]. Several researchers have examined this (3S,6E)-nerolidol to DMNT chemical conversion in different plants ( and see refs in [PMID 21088219]), but further work will be required to clarify the exact manner in which the final step of this pathway is executed.
